One subsystem of AGORA2 Helicobacter rodentium ATCC 700285, a genome-scale metabolic model of Helicobacter rodentium ATCC 700285, version 2.01: 15 reactions and 11 genes.
Reactions are grouped by the subsystem they have in other AGORA2 strains.

- 5-Deoxyadenosine + Water -> 5-deoxyribose + Adenine in the cytoplasm. 5-deoxyadenosine nuclosidase, no gene assigned.
- N(2)-acetyl-L-ornithine + 2-Oxoglutarate <-> 2-acetamido-5-oxopentanoate + L-glutamate in the cytoplasm. acetylornithine transaminase (EC 2.6.1.11), encoded by BS85_RS0103260.
- ATP + L-glutamate -> ADP + L-Glutamate 5-phosphate in the cytoplasm. glutamate 5-kinase (EC 2.7.2.11), encoded by proB [BS85_RS0108120].
- L-Glutamate 5-phosphate + proton + Nicotinamide adenine dinucleotide phosphate - reduced <-> L-Glutamate 5-semialdehyde + Nicotinamide adenine dinucleotide phosphate + hydrogenphosphate in the cytoplasm. Glutamate-5-semialdehyde dehydrogenase, reversible (EC 1.2.1.41), encoded by BS85_RS0104795.
- N(2)-acetyl-L-ornithine + L-glutamate <-> N-acetyl-L-glutamate(2-) + Ornithine in the cytoplasm. ornithine transacetylase (EC 2.3.1.35), encoded by argJ [BS85_RS0105470].
- N-acetyl-L-glutamate(2-) + ATP -> N-acetyl-L-gamma-glutamyl phosphate(3-) + ADP in the cytoplasm. acetylglutamate kinase (EC 2.7.2.8), encoded by argB [BS85_RS0109260].
- 4-Guanidinobutanamide + Water -> 4-Guanidinobutanoate + Ammonium in the cytoplasm. amidase (EC 3.5.1.4), encoded by BS85_RS0108190.
- Water + 2-Phenylacetamide -> Ammonium + phenylacetate in the cytoplasm. amidase (EC 3.5.1.4), encoded by BS85_RS0108190.
- Acetamide + Water -> Acetate + Ammonium in the cytoplasm. amidase (EC 3.5.1.4), encoded by BS85_RS0108190.
- Acrylamide + Water -> acrylate + Ammonium in the cytoplasm. amidase (EC 3.5.1.4), encoded by BS85_RS0108190.
- L-arginine + proton -> agmatinium(2+) + Carbon dioxide in the cytoplasm. arginine decarboxylase (EC 4.1.1.19), encoded by speA [BS85_RS0103895].
- agmatinium(2+) + Water -> N-Carbamoylputrescine + Ammonium in the cytoplasm. Agmantine deiminase (EC 3.5.3.12), encoded by BS85_RS0101355.
- 2-Oxoglutarate + erythro-4-hydroxy-L-glutamate(1-) -> 4-hydroxy-2-oxoglutarate(2-) + L-glutamate in the cytoplasm. L-Erythro-4-Hydroxyglutamate:2-Oxoglutarate Aminotransferase (EC 2.6.1.1), encoded by BS85_RS0100135 or BS85_RS0107035.
- Nicotinamide adenine dinucleotide phosphate + L-proline <-> 1-Pyrroline-5-carboxylate + 2 proton + Nicotinamide adenine dinucleotide phosphate - reduced in the cytoplasm. L-ProlineNADP+ 5-oxidoreductase (EC 1.5.1.2), encoded by proC [BS85_RS0109625].
- Nicotinamide adenine dinucleotide + L-proline -> 1-Pyrroline-5-carboxylate + 2 proton + Nicotinamide adenine dinucleotide - reduced in the cytoplasm. L-ProlineNAD+ 5-Oxidoreductase (EC 1.5.1.2, 1.5.99.8), encoded by proC [BS85_RS0109625].

Genes: argB, BS85_RS0103260, BS85_RS0101355, BS85_RS0108190, speA, BS85_RS0100135, BS85_RS0107035, BS85_RS0104795, proB, argJ, proC

Subsystem: Arginine and proline metabolism